EMBL GEMs Haloechinothrix alba DSM 45207: Fatty acid activation
Organism: Haloechinothrix alba DSM 45207
6 reactions and 9 genes.
The model file names no subsystems; reactions are grouped by the subsystem or pathway that their identifiers have in BiGG, VMH, KEGG or MetaCyc, so a group may be only a fragment of its pathway.

1. Fatty acid  CoA ligase  hexadecanoate, EC 6.2.1.3
   ATP + Coenzyme A + Hexadecanoate (n-C16:0) -> AMP + Palmitoyl-CoA (n-C16:0CoA) + Diphosphate  (cytosol)
   Genes: WP_089299805.1 or WP_089299879.1 or WP_089299888.1 or WP_089300006.1 or WP_089300466.1 or WP_089300933.1 or WP_089301018.1 or WP_089303342.1

2. Fatty acid  CoA ligase  hexadecenoate
   ATP + Coenzyme A + Hexadecenoate (n-C16:1) -> AMP + Hexadecenoyl-CoA (n-C16:1CoA) + Diphosphate  (cytosol)
   Genes: WP_089299879.1 or WP_089299888.1 or WP_089300466.1 or WP_089301018.1 or WP_089303342.1

3. Fatty acid  CoA ligase  octadecanoate, EC 6.2.1.3
   ATP + Coenzyme A + Octadecanoate (n-C18:0) -> AMP + Diphosphate + Stearoyl-CoA (n-C18:0CoA)  (cytosol)
   Genes: WP_089299879.1

4. Fatty acid  CoA ligase  octadecenoate
   ATP + Coenzyme A + Octadecenoate (n-C18:1) -> AMP + Octadecenoyl-CoA (n-C18:1CoA) + Diphosphate  (cytosol)
   Genes: WP_089299879.1 or WP_089299888.1 or WP_089300017.1 or WP_089300466.1 or WP_089301018.1 or WP_089303342.1

5. Fatty-acid--CoA ligase
   ATP + Coenzyme A + Arachidic acid -> AMP + Diphosphate + Arachidyl coenzyme A  (cytosol)
   Genes: WP_089299879.1

6. Fatty-acid--CoA ligase (octanoate), EC 6.2.1.3
   ATP + Coenzyme A + Octanoate (n-C8:0) -> AMP + Octanoyl-CoA (n-C8:0CoA) + Diphosphate  (cytosol)
   Genes: WP_089299879.1

Genes: WP_089299805.1, WP_089299879.1, WP_089299888.1, WP_089300006.1, WP_089300466.1, WP_089300933.1, WP_089301018.1, WP_089303342.1, WP_089300017.1